One subsystem of 2508289.5 (emmamglass/ProbioticsAndWomensHealth), a genome-scale metabolic model of Pandoraea commovens: 44 reactions and 67 genes.
The model file names no subsystems; reactions are grouped by the subsystem or pathway that their identifiers have in BiGG, VMH, KEGG or MetaCyc, so a group may be only a fragment of its pathway.
Identifiers like pspu:NA29_21510 are KEGG genes, often of other species, which seem to stand in for this genome's matching genes.

1. N-Acetylputrescine:oxygen, EC 1.4.3.4
   N-Acetylputrescine + H2O + O2 -> N4-Acetylaminobutanal + NH3 + H2O2  (cytosol)
   Genes: pspu:NA29_21510

2. N4-Acetylaminobutanal:NAD+ oxidoreductase, EC 1.2.1.3
   H2O + NAD + N4-Acetylaminobutanal <-> 4-Acetamidobutanoate + NADH + 2 H+  (cytosol)
   Genes: pspu:NA29_17045 or ctt:CtCNB1_3907 or sld:T261_0279 or pspu:NA29_07465 or pox:MB84_11100 or bxe:Bxe_A0172 or pspu:NA29_10805 or pfib:PI93_004755 or cnc:CNE_BB1p05400

3. Urea-1-carboxylate amidohydrolase, EC 3.5.1.54
   Allophanate + H2O + 3 H+ -> 2 CO2 + 2 NH3  (cytosol)
   Genes: acb:A1S_1269 or rle:pRL100433 or ndp:E2C04_14660

4. 4-Guanidinobutanamide amidohydrolase, EC 3.5.1.4
   4-Guanidinobutanamide + H2O -> 4-Guanidinobutanoate + NH3  (cytosol)
   Genes: lagg:B0E33_10030 or pspu:NA29_10220 or ppk:U875_11445 or vei:Veis_0353 or mvq:MYVA_1393 or pox:MB84_17685

5. D-Aspartate:2-oxoglutarate aminotransferase, EC 2.6.1.21
   D-Aspartate + 4-Hydroxy-2-oxoglutarate <-> 4-Hydroxy-L-glutamate + Oxaloacetate  (cytosol)
   Genes: pspu:NA29_06580

6. L-erythro-4-Hydroxyglutamate:NAD+ oxidoreductase, EC 1.5.1.12, 1.5.99.8
   NADH + 2 H+ + 4-Hydroxy-L-glutamate <-> L-4-Hydroxyglutamatesemialdehyde + H2O + NAD  (cytosol)
   Genes: pspu:NA29_03520

7. cis-4-Hydroxy-D-proline:oxygen oxidoreductase (deaminating), EC 1.4.3.3
   cis-4-Hydroxy-D-proline + O2 -> 1-Pyrroline-4-hydroxy-2-carboxylate + H2O2 + H+  (cytosol)
   Genes: pspu:NA29_06815

8. L-erythro-4-Hydroxyglutamate:2-oxoglutarate aminotransferase, EC 2.6.1.1, 2.6.1.23
   (2S,4R)-2-amino-4-hydroxypentanedioate + 2-Oxoglutarate <-> (2R)-2-hydroxy-4-oxopentanedioate + L-Glutamate  (cytosol)
   Genes: halu:HUG12_01285

9. Amino-Acid N-Acetyltransferase, EC 2.3.1.1
   Acetyl-CoA + L-Glutamate -> N-Acetyl-L-glutamate + CoA + H+  (cytosol)
   Genes: dsy:DSY1415 or vfl:AL536_11395 or pspu:NA29_17960 or vbo:CKY39_00080 or psea:WY02_24665 or psea:WY02_21225 or aex:Astex_3822 or pspu:NA29_01325

10. ACETYLGLUTKIN-RXN, EC 2.7.2.8
   ATP + N-Acetyl-L-glutamate <-> n-acetylglutamyl-phosphate + ADP  (cytosol)
   Genes: pox:MB84_05660

11. N-Acetyl-G-Glutamyl-Phosphate Reductase, Irreversible, Mitochondrial, EC 1.2.1.38
   NADPH + H+ + n-acetylglutamyl-phosphate <-> 2-Acetamido-5-oxopentanoate + NADP + Phosphate  (cytosol)
   Genes: pspu:NA29_08800 or pox:MB84_11515

12. 2-N-acetyl-L-ornithine:2-oxoglutarate 5-aminotransferase, EC 2.6.1.11
   2-Oxoglutarate + N-Acetylornithine <-> L-Glutamate + 2-Acetamido-5-oxopentanoate  (cytosol)
   Genes: pspu:NA29_23930

13. N2-Succinyl-L-Ornithine:2-Oxoglutarate 5-Aminotransferase, EC 2.6.1.13, 2.6.1.81
   N2-Succinyl-L-ornithine + 2-Oxoglutarate <-> N-Succinyl-L-glutamate 5-semialdehyde + L-Glutamate  (cytosol)
   Genes: pox:MB84_18095

14. ATP-L-glutamate 5-phosphotransferase, EC 2.7.2.11
   ATP + L-Glutamate <-> L-Glutamyl 5-phosphate + ADP  (cytosol)
   Genes: pspu:NA29_01250

15. Glutamate-5-Semialdehyde Dehydrogenase, Glyoxysome, EC 1.2.1.41
   NADPH + H+ + L-Glutamyl 5-phosphate -> NADP + Phosphate + L-Glutamate5-semialdehyde  (cytosol)
   Genes: pspu:NA29_00975

16. L-Ornithine:2-oxo-acid aminotransferase, EC 2.6.1.13
   2-Oxoglutarate + Ornithine <-> L-Glutamate5-semialdehyde + L-Glutamate  (cytosol)
   Genes: pspu:NA29_23410

17. N-Succinyl-L-Glutamate Amidohydrolase, EC 3.5.1.96
   N-Succinyl-L-glutamate + H2O <-> L-Glutamate + Succinate  (cytosol)
   Genes: pspu:NA29_14885

18. L-Glutamate 5-semialdehyde:NAD+ oxidoreductase, EC 1.2.1.88, 1.5.1.12
   H2O + NAD + L-Glutamate5-semialdehyde <-> NADH + L-Glutamate + 2 H+  (cytosol)
   Genes: pspu:NA29_03520

19. 2-N-acetyl-L-ornithine:L-glutamate N-acetyltransferase, EC 2.3.1.35
   L-Glutamate + N-Acetylornithine <-> Ornithine + N-Acetyl-L-glutamate  (cytosol)
   Genes: pspu:NA29_01325

20. Carbamoyl-phosphate:L-ornithine carbamoyltransferase, EC 2.1.3.3
   Ornithine + Carbamoylphosphate -> Citrulline + Phosphate + H+  (cytosol)
   Genes: csci:HDCHBGLK_00892 or pspu:NA29_24240

21. N-acetyl-L-citrulline amidohydrolase, EC 3.5.1.16
   H2O + N-Acetyl-L-citrulline <-> Acetate + Citrulline  (cytosol)
   Genes: pspu:NA29_14230

22. 2-N-acetyl-L-ornithine amidohydrolase, EC 3.5.1.14, 3.5.1.16
   H2O + N-Acetylornithine <-> Acetate + Ornithine  (cytosol)
   Genes: pspu:NA29_14230

23. L-Ornithine Ammonia-Lyase (Cyclizing; L-Proline-Forming), EC 4.3.1.12
   Ornithine -> L-Proline + NH3  (cytosol)
   Genes: pspu:NA29_14215 or car:cauri_1343 or bpa:BPP1970 or amd:AMED_4796

24. Proline Racemase, EC 5.1.1.4
   L-Proline -> D-Proline  (cytosol)
   Genes: apra:G3A50_21160

25. D-Proline:oxygen oxidoreductase (deaminating), EC 1.4.3.3
   D-Proline + O2 -> 1-Pyrroline-2-carboxylate + H2O2  (cytosol)
   Genes: pspu:NA29_06815

26. L-proline:NAD+ 2-oxidoreductase, EC 1.5.1.1
   NAD + L-Proline <-> 1-Pyrroline-2-carboxylate + NADH + H+  (cytosol)
   Genes: pspu:NA29_04175

27. L-proline:NADP+ 2-oxidoreductase, EC 1.5.1.1, 1.5.1.21
   NADP + L-Proline <-> NADPH + H+ + 1-Pyrroline-2-carboxylate  (cytosol)
   Genes: pspu:NA29_04175

28. 1-pyrroline-5-carboxylate reductase, EC 1.5.1.2
   NADP + L-Proline <-> NADPH + 2 H+ + 1-Pyrroline-5-carboxylate  (cytosol)
   Genes: pox:MB84_24555

29. 1-pyrroline-5-carboxylate reductase, EC 1.5.1.2
   NAD + L-Proline <-> NADH + 2 H+ + 1-Pyrroline-5-carboxylate  (cytosol)
   Genes: pox:MB84_24555

30. N-Succinyl-L-Glutamate 5-Semialdehyde:Nad+ Oxidoreductase, EC 1.2.1.-, 1.2.1.71
   H2O + NAD + N-Succinyl-L-glutamate 5-semialdehyde <-> NADH + 2 H+ + N-Succinyl-L-glutamate  (cytosol)
   Genes: pspu:NA29_14890

31. rxn05124, EC 1.4.3.-, 1.4.3.M3
   gamma-L-Glutamylputrescine + H2O + O2 -> gamma-glutamyl-gamma-butyraldehyde + NH3 + H2O2  (cytosol)
   Genes: axo:NH44784_049901 or cuh:BJN34_13295 or bac:BamMC406_5161

32. ARGDC, EC 4.1.1.19
   L-Arginine + H+ <-> CO2 + Agmatine  (cytosol)
   Genes: pspu:NA29_21700

33. Agmatinase, EC 3.5.3.11
   Agmatine + H2O -> Urea + Putrescine  (cytosol)
   Genes: pspu:NA29_07725

34. putrescine:pyruvate aminotransferase, EC 2.6.1.-, 2.6.1.113, 2.6.1.29
   Pyruvate + Putrescine <-> L-Alanine + 4-Aminobutanal  (cytosol)
   Genes: nar:Saro_2934 or aql:BXU06_17130

35. 4-Aminobutyraldehyde:NAD+ oxidoreductase, EC 1.2.1.3
   4-Aminobutanal + H2O + NADP <-> NADPH + 2 H+ + GABA  (cytosol)
   Genes: pspu:NA29_17045 or ctt:CtCNB1_3907 or sld:T261_0279 or pspu:NA29_07465 or pox:MB84_11100 or bxe:Bxe_A0172 or pspu:NA29_10805 or pfib:PI93_004755 or cnc:CNE_BB1p05400

36. 1-pyrroline dehydrogenase, EC 1.2.1.-, 1.2.1.19, 1.2.1.3
   H2O + NAD + 4-Aminobutanal <-> NADH + 2 H+ + GABA  (cytosol)
   Genes: pspu:NA29_17045 or ctt:CtCNB1_3907 or sld:T261_0279 or pspu:NA29_07465 or pox:MB84_11100 or bxe:Bxe_A0172 or pspu:NA29_10805 or pfib:PI93_004755 or cnc:CNE_BB1p05400

37. AGMATINE-DEIMINASE-RXN, EC 3.5.3.12
   H2O + Agmatine -> N-Carbamoylputrescine + NH3  (cytosol)
   Genes: pox:MB84_05105

38. carbamoyl-phosphate:N2-acetyl-L-ornithine carbamoyltransferase, EC 2.1.3.9
   N-Acetylornithine + Carbamoylphosphate -> N-Acetyl-L-citrulline + Phosphate + H+  (cytosol)
   Genes: pfib:PI93_002425

39. Creatinine iminohydrolase, EC 3.5.4.1, 3.5.4.21
   Creatinine + H2O + H+ <-> N-Methylhydantoin + NH3  (cytosol)
   Genes: pspu:NA29_15440 or pox:MB84_17560 or pspu:NA29_00115

40. N-Methylimidazolidine-2,4-dione amidohydrolase (ATP-hydrolysing), EC 3.5.2.14
   N-Methylhydantoin + 2 H2O + ATP -> N-Carbamoylsarcosine + ADP + Phosphate + 2 H+  (cytosol)
   Genes: pspu:NA29_12020 or pspu:NA29_12015

41. Succinyl-Coa:L-Arginine N2-Succinyltransferase, EC 2.3.1.109
   L-Arginine + Succinyl-CoA -> CoA + H+ + N2-Succinyl-L-arginine  (cytosol)
   Genes: pspu:NA29_14790

42. N2-Succinyl-L-Arginine Iminohydrolase (Decarboxylating), EC 2.6.1.69, 3.5.3.23
   N2-Succinyl-L-arginine + 2 H2O + 2 H+ -> CO2 + 2 NH3 + N2-Succinyl-L-ornithine  (cytosol)
   Genes: pspu:NA29_14895

43. HPROa, EC 1.5.1.2
   trans-4-Hydroxy-L-proline + NAD <-> 3-Hydroxy-L-1-pyrroline-5-carboxylate + NADH + 2 H+  (cytosol)
   Genes: pox:MB84_24555

44. L-hydroxyproline dehydrogenase (NADP), EC 1.5.1.2
   NADP + trans-4-Hydroxy-L-proline <-> NADPH + 2 H+ + 3-Hydroxy-L-1-pyrroline-5-carboxylate  (cytosol)
   Genes: pox:MB84_24555

Genes: pspu:NA29_21510, dsy:DSY1415, vfl:AL536_11395, pspu:NA29_17960, vbo:CKY39_00080, psea:WY02_24665, psea:WY02_21225, aex:Astex_3822, pspu:NA29_01325, acb:A1S_1269, rle:pRL100433, ndp:E2C04_14660, lagg:B0E33_10030, pspu:NA29_10220, ppk:U875_11445, vei:Veis_0353, mvq:MYVA_1393, pox:MB84_17685, csci:HDCHBGLK_00892, pspu:NA29_24240, pspu:NA29_07725, pox:MB84_05105, pspu:NA29_17045, ctt:CtCNB1_3907, sld:T261_0279, pspu:NA29_07465, pox:MB84_11100, bxe:Bxe_A0172, pspu:NA29_10805, pfib:PI93_004755, cnc:CNE_BB1p05400, pspu:NA29_06580, pox:MB84_18095, pspu:NA29_06815, pspu:NA29_14215, car:cauri_1343, bpa:BPP1970, amd:AMED_4796, pox:MB84_05660, apra:G3A50_21160, halu:HUG12_01285, pspu:NA29_12020, pspu:NA29_12015, pspu:NA29_01250, axo:NH44784_049901, cuh:BJN34_13295, bac:BamMC406_5161, nar:Saro_2934, aql:BXU06_17130, pspu:NA29_21700, pspu:NA29_08800, pox:MB84_11515, pfib:PI93_002425, pspu:NA29_23930, pspu:NA29_15440, pox:MB84_17560, pspu:NA29_00115, pspu:NA29_14895, pspu:NA29_04175, pspu:NA29_14230, pspu:NA29_14885, pspu:NA29_23410, pspu:NA29_14890, pspu:NA29_03520, pspu:NA29_14790, pox:MB84_24555, pspu:NA29_00975

Subsystem: Arginine and proline metabolism